One subsystem of Path2Models BMID000000141929, a genome-scale metabolic model of Ixodes scapularis: 6 reactions and 1 gene.
The model assigns no subsystems; reactions are grouped by the KEGG pathway of their KEGG reaction, so a group may be only a fragment of its pathway. Arrows are two-way because the pipeline did not curate directions.

1. L-leucine:NAD+ oxidoreductase (deaminating), EC 1.4.1.9
   H(+) + NADH(2-) + NH4(+) + 4-methyl-2-oxopentanoate <=> L-leucine zwitterion + H2O + NAD(+)  (intracellular)
   Genes: IscW_ISCW015784
   KEGG R01088

2. L-Leucine:2-oxoglutarate aminotransferase, EC 2.6.1.42, 2.6.1.6, 2.6.1.67
   4-methyl-2-oxopentanoate + L-glutamate <=> L-leucine zwitterion + 2-oxoglutarate  (intracellular)
   Genes: IscW_ISCW015784
   KEGG R01090

3. L-Valine:2-oxoglutarate aminotransferase, EC 2.6.1.42, 2.6.1.6
   3-methyl-2-oxobutanoate + L-glutamate <=> L-valine zwitterion + 2-oxoglutarate  (intracellular)
   Genes: IscW_ISCW015784
   KEGG R01214

4. L-Isoleucine:2-oxoglutarate aminotransferase, EC 2.6.1.42, 2.6.1.67
   2-oxoglutarate + L-isoleucine zwitterion <=> (S)-3-methyl-2-oxovalerate + L-glutamate  (intracellular)
   Genes: IscW_ISCW015784
   KEGG R02199

5. L-Valine:pyruvate aminotransferase, EC 2.6.1.66
   3-methyl-2-oxobutanoate + L-alanine zwitterion <=> L-valine zwitterion + pyruvate  (intracellular)
   Genes: IscW_ISCW015784
   KEGG R01215

6. L-Valine:NAD+ oxidoreductase(deaminating), EC 1.4.1.23, 1.4.1.9
   H(+) + NADH(2-) + NH4(+) + 3-methyl-2-oxobutanoate <=> L-valine zwitterion + H2O + NAD(+)  (intracellular)
   Genes: IscW_ISCW015784
   KEGG R01434

Subsystem: Valine, leucine and isoleucine biosynthesis